Organism: Pycnonotus jocosus. Proteins placed by automatic annotation (unreviewed entries).

Other members. Genes: Pts (PYCJOC_R02588, A0A7L2P324)

Pathway: tetrahydrobiopterin biosynthesis (cofactor biosynthesis) in Pycnonotus jocosus.
